Glycerol degradation via glycerol kinase pathway in Rhizorhabdus histidinilytica

Class: Polyol metabolism. Proteins placed by automatic annotation (unreviewed entries).

Sub-pathway: sn-glycerol 3-phosphate from glycerol
Step 1 of 1: glycerol kinase (EC 2.7.1.30). Genes: glpK (SAMN06295920_11723, A0A1T5GPB9)
  glycerol + ATP = sn-glycerol 3-phosphate + ADP + H(+) [RHEA:21644]
